NAD(+) biosynthesis in Corynebacterium argentoratense DSM 44202

Class: Cofactor biosynthesis. Proteins placed by automatic annotation (unreviewed entries).

Sub-pathway: nicotinate D-ribonucleotide from nicotinate
Step 1 of 1: nicotinate phosphoribosyltransferase (EC 6.3.4.21). Genes: CARG_01535 (U3GWY0)
  5-phospho-alpha-D-ribose 1-diphosphate + nicotinate + ATP + H2O = nicotinate beta-D-ribonucleotide + ADP + phosphate + diphosphate [RHEA:36163]

Sub-pathway: deamido-NAD(+) from nicotinate D-ribonucleotide
Step 1 of 1: nicotinate-nucleotide adenylyltransferase (EC 2.7.7.18). Genes: nadD (CARG_07445, U3GW90)
  nicotinate beta-D-ribonucleotide + ATP + H(+) = deamido-NAD(+) + diphosphate [RHEA:22860]

Sub-pathway: NAD(+) from deamido-NAD(+) (ammonia route)
Step 1 of 1: NAD(+) synthase (EC 6.3.1.5). Genes: nadE (CARG_08220, U3GZ91)
  deamido-NAD(+) + NH4(+) + ATP = AMP + diphosphate + NAD(+) + H(+) [RHEA:21188]
